Mureine biosynthesis in Solitalea canadensis DSM 3403

Genome GCF_000242635.2 (Bacteroidota); 11 of 11 orthologous groups present.

- MurA, UDP-N-acetylglucosamine enolpyruvyl transferase (COG0766; EC 2.5.1.7): SOLCA_RS05665 (WP_014679492.1, 438 aa)
  phosphoenolpyruvate + UDP-N-acetyl-alpha-D-glucosamine = UDP-N-acetyl-3-O-(1-carboxyvinyl)-alpha-D-glucosamine + phosphate
- MurB, UDP-N-acetylmuramate dehydrogenase (COG0812; 1.3.1.98): SOLCA_RS15120 (WP_014681333.1, 337 aa)
  UDP-N-acetyl-alpha-D-muramate + NADP(+) = UDP-N-acetyl-3-O-(1-carboxyvinyl)-alpha-D-glucosamine + NADPH + H(+)
- MurC, UDP-N-acetylmuramate-alanine ligase (COG0773; EC 6.3.2.8): SOLCA_RS03860 (WP_014679138.1, 453 aa), SOLCA_RS13385 (WP_014680996.1, 453 aa)
  UDP-N-acetyl-alpha-D-muramate + L-alanine + ATP = UDP-N-acetyl-alpha-D-muramoyl-L-alanine + ADP + phosphate + H(+)
- MurD, UDP-N-acetylmuramoylalanine-D-glutamate ligase (COG0771; EC 6.3.2.9): SOLCA_RS13400 (WP_014680999.1, 447 aa)
  UDP-N-acetyl-alpha-D-muramoyl-L-alanine + D-glutamate + ATP = UDP-N-acetyl-alpha-D-muramoyl-L-alanyl-D-glutamate + ADP + phosphate + H(+)
- MurE, UDP-N-acetylmuramyl tripeptide synthase (COG0769; EC 6.3.2.13): SOLCA_RS13410 (WP_014681001.1, 484 aa)
  UDP-N-acetyl-alpha-D-muramoyl-L-alanyl-D-glutamate + meso-2,6-diaminopimelate + ATP = UDP-N-acetyl-alpha-D-muramoyl-L-alanyl-gamma-D-glutamyl-meso-2,6-diaminopimelate + ADP + phosphate + H(+)
- MurF, UDP-N-acetylmuramyl pentapeptide synthase (COG0770; EC 6.3.2.10): SOLCA_RS06130 (WP_014679575.1, 847 aa), SOLCA_RS20930 (WP_014682483.1, 433 aa)
  UDP-N-acetyl-alpha-D-muramoyl-L-alanyl-gamma-D-glutamyl-L-lysine + D-alanyl-D-alanine + ATP = UDP-N-acetyl-alpha-D-muramoyl-L-alanyl-gamma-D-glutamyl-L-lysyl-D-alanyl-D-alanine + ADP + phosphate + H(+)
- Rfe, UDP-N-acetylmuramyl pentapeptide phosphotransferase/UDP-N-acetylglucosamine-1-phosphate transferase (COG0472; EC 2.7.8.13): SOLCA_RS13405 (WP_014681000.1, 414 aa), SOLCA_RS21210 (WP_052308680.1, 372 aa)
  UDP-N-acetyl-alpha-D-muramoyl-L-alanyl-gamma-D-glutamyl-L-lysyl-D-alanyl-D-alanine + di-trans,octa-cis-undecaprenyl phosphate = Mur2Ac(oyl-L-Ala-gamma-D-Glu-L-Lys-D-Ala-D-Ala)-di-trans,octa-cis-undecaprenyl diphosphate + UMP
- MurG, UDP-N-acetylglucosamine:LPS N-acetylglucosamine transferase (COG0707; EC 2.4.1.227): SOLCA_RS13390 (WP_014680997.1, 370 aa)
  Mur2Ac(oyl-L-Ala-gamma-D-Glu-L-Lys-D-Ala-D-Ala)-di-trans,octa-cis-undecaprenyl diphosphate + UDP-N-acetyl-alpha-D-glucosamine = beta-D-GlcNAc-(1->4)-Mur2Ac(oyl-L-Ala-gamma-D-Glu-L-Lys-D-Ala-D-Ala)-di-trans,octa-cis-undecaprenyl diphosphate + UDP + H(+)
- MurI, Glutamate racemase (COG0796; EC 5.1.1.3): SOLCA_RS14345 (WP_014681185.1, 273 aa)
  L-glutamate = D-glutamate
- DdlA, D-alanine-D-alanine ligase (COG1181; EC 6.3.2.4): SOLCA_RS08795 (WP_014680092.1, 327 aa)
  2 D-alanine + ATP = D-alanyl-D-alanine + ADP + phosphate + H(+)
- Alr, Alanine racemase (COG0787; EC 5.1.1.1): SOLCA_RS06130 (WP_014679575.1, 847 aa)
  L-alanine = D-alanine
